Phosphatidylethanolamine biosynthesis in Nocardioides seonyuensis

Class: Phospholipid metabolism. Proteins placed by automatic annotation (unreviewed entries).

Other members. Genes: EXE58_13895 (A0A4P7IGQ4)
